# RNA degradation - Betaproteobacteria bacterium GR16-43
KEGG pathway beba03018
Organism: Betaproteobacteria bacterium GR16-43 (Prokaryotes > Bacteria > Betaproteobacteria > unclassified Betaproteobacteria)
Genes are placed on KEGG's reference pathway by orthology. The organism may not use every step.
Class: Genetic Information Processing > Folding, sorting and degradation

## Genes
BWI17_15820: hypothetical protein [K08300; EC 3.1.26.12]
BWI17_10410: phosphopyruvate hydratase [K01689; EC 4.2.1.11]
BWI17_20105: polyribonucleotide nucleotidyltransferase [K00962; EC 2.7.7.8]
BWI17_02940: hypothetical protein [K11927; EC 5.6.2.7]
BWI17_12780: ribonuclease R [K12573; EC 3.1.13.1]
BWI17_11330: heavy metal transporter [K05592; EC 5.6.2.7]
BWI17_00745: transcription termination factor Rho [K03628]
BWI17_19005: molecular chaperone DnaK [K04043]
BWI17_06840: chaperonin GroL [K04077; EC 5.6.1.7]
BWI17_12740: RNA chaperone Hfq [K03666]
BWI17_13970: polyphosphate kinase 1 [K00937; EC 2.7.4.1]
BWI17_00295: poly(A) polymerase [K00970; EC 2.7.7.19]
